Organism: Acer truncatum
Source: MapMan bin assignment (PLAZA 5.0)

Genes assigned to this bin (1):
- Atru.chr12.1603

MapMan bin: RNA processing > pre-mRNA splicing > U12-type-intron-specific minor spliceosome > U11/U12 small nuclear ribonucleoprotein particle (snRNP) > protein factor (U11/U12-20K)
Identifier: 16.2.4.2.1
Parent bin: RNA processing > pre-mRNA splicing > U12-type-intron-specific minor spliceosome > U11/U12 small nuclear ribonucleoprotein particle (snRNP)
